Pyrimidine salvage in Terrisporobacter hibernicus MCA3

Genome GCF_020809405.1 (Clostridia); 9 of 11 orthologous groups present.

- Cdd, Cytidine deaminase (COG0295; EC 3.5.4.5): JW646_RS00690 (WP_228416218.1, 140 aa)
  (1) cytidine + H2O + H(+) = uridine + NH4(+). (2) 2'-deoxycytidine + H2O + H(+) = 2'-deoxyuridine + NH4(+)
- Upp, Uracil phosphoribosyltransferase (COG0035; EC 2.4.2.9): JW646_RS08155 (WP_074919685.1, 209 aa)
  UMP + diphosphate = 5-phospho-alpha-D-ribose 1-diphosphate + uracil
- PyrR, Uracil phosphoribosyltransferase (COG2065; EC 2.4.2.9): JW646_RS14275 (WP_074915248.1, 176 aa)
  UMP + diphosphate = 5-phospho-alpha-D-ribose 1-diphosphate + uracil
- Udk, Uridine kinase (COG0572; EC 2.7.1.48): JW646_RS04910 (WP_074920178.1, 204 aa), JW646_RS10655 (WP_228415186.1, 554 aa)
  (1) uridine + ATP = UMP + ADP + H(+). (2) cytidine + ATP = CMP + ADP + H(+)
- DeoA, Thymidine phosphorylase (COG0213; EC 2.4.2.4): JW646_RS03310 (WP_228416602.1, 433 aa), JW646_RS14610 (WP_228415527.1, 441 aa)
  thymidine + phosphate = 2-deoxy-alpha-D-ribose 1-phosphate + thymine
- NrdB, Ribonucleotide reductase beta subunit (COG0208; EC 1.17.4.1): JW646_RS19035 (WP_228416020.1, 323 aa)
  a 2'-deoxyribonucleoside 5'-diphosphate + [thioredoxin]-disulfide + H2O = a ribonucleoside 5'-diphosphate + [thioredoxin]-dithiol
- NrdA, Ribonucleotide reductase alpha subunit (COG0209; EC 1.17.4.1): JW646_RS02490 (WP_228416465.1, 711 aa), JW646_RS19040 (WP_228416021.1, 699 aa)
  a 2'-deoxyribonucleoside 5'-diphosphate + [thioredoxin]-disulfide + H2O = a ribonucleoside 5'-diphosphate + [thioredoxin]-dithiol
- Tdk, Thymidine kinase (COG1435; EC 2.7.1.21): JW646_RS08190 (WP_074919692.1, 190 aa)
  thymidine + ATP = dTMP + ADP + H(+)
- URH1, Pyrimidine-specific ribonucleoside hydrolase (COG1957; EC 3.2.2.8): JW646_RS00685 (WP_228416217.1, 321 aa), JW646_RS02950 (WP_074918348.1, 288 aa)
  a pyrimidine ribonucleoside + H2O = a pyrimidine nucleobase + D-ribose
Not found in this genome: SsnA (COG0402), Udp (COG2820)
